Phospholipid metabolism in Methylobacterium haplocladii

Class: Lipid metabolism. Proteins placed by automatic annotation (unreviewed entries).

Member: acyl phosphate:glycerol-3-phosphate acyltransferase (EC 2.3.1.275). Genes: plsY (MHA02_03180, A0A512IJN8)
  an acyl phosphate + sn-glycerol 3-phosphate = a 1-acyl-sn-glycero-3-phosphate + phosphate [RHEA:34075]
Member: phosphate acyltransferase (EC 2.3.1.274). Genes: plsX (MHA02_10970, A0A512ILW3)
  a fatty acyl-[ACP] + phosphate = an acyl phosphate + holo-[ACP] [RHEA:42292]
